Glycerophospholipid metabolism in Anaerocolumna xylanovorans DSM 12503
Subsystem of EMBL GEMs Anaerocolumna xylanovorans DSM 12503, a genome-scale metabolic model of Anaerocolumna xylanovorans DSM 12503. It holds 89 reactions and 13 genes.
The model file names no subsystems; reactions are grouped by the subsystem or pathway that their identifiers have in BiGG, VMH, KEGG or MetaCyc, so a group may be only a fragment of its pathway.

1. 2-acyl-glycerophospho-ethanolamine acyltransferase (n-C14:1)
   2-Acyl-sn-glycero-3-phosphoethanolamine (n-C14:1) + ATP + Tetradecenoate (n-C14:1) -> AMP + Phosphatidylethanolamine (ditetradec-7-enoyl, n-C14:1) + Diphosphate  (cytosol)
   Genes: WP_073590802.1

2. 2-acyl-glycerophospho-glycerol acyltransferase (n-C14:1)
   2-Acyl-sn-glycero-3-phosphoglycerol (n-C14:1) + ATP + Tetradecenoate (n-C14:1) -> AMP + Phosphatidylglycerol (ditetradec-7-enoyl, n-C14:1) + Diphosphate  (cytosol)
   Genes: WP_073590802.1

3. Aldose reductase (acetol)
   Acetol + H+ + Nicotinamide adenine dinucleotide - reduced -> (R)-Propane-1,2-diol + Nicotinamide adenine dinucleotide  (cytosol)
   Genes: WP_073590103.1

4. Diacylglycerol kinase (n-C14:1)
   1,2-Diacyl-sn-glycerol (ditetradec-7-enoyl, n-C14:1) + ATP -> ADP + H+ + 1,2-ditetradec-7-enoyl-sn-glycerol 3-phosphate  (cytosol)

5. CDP-diacylglycerol synthetase (n-C14:1), EC 2.7.7.41
   CTP + H+ + 1,2-ditetradec-7-enoyl-sn-glycerol 3-phosphate -> CDP-1,2-ditetradec-7-enoylglycerol + Diphosphate  (cytosol)
   Genes: WP_073589338.1

6. CDP-Diacylglycerol pyrophostatase (n-C14:1), EC 3.6.1.26
   CDP-1,2-ditetradec-7-enoylglycerol + H2O -> CMP + 2 H+ + 1,2-ditetradec-7-enoyl-sn-glycerol 3-phosphate  (cytosol)

7. Diacylglycerol kinase (n-C16:0), EC 2.7.1.107
   1,2-Diacyl-sn-glycerol (dihexadecanoyl, n-C16:0) + ATP -> ADP + H+ + 1,2-dihexadecanoyl-sn-glycerol 3-phosphate  (cytosol)

8. CDP-diacylglycerol synthetase (n-C16:0), EC 2.7.7.41
   CTP + H+ + 1,2-dihexadecanoyl-sn-glycerol 3-phosphate -> CDP-1,2-dihexadecanoylglycerol + Diphosphate  (cytosol)
   Genes: WP_073589115.1 or WP_073589338.1

9. Phosphatidylglycerol synthase (n-C16:0), EC 2.7.8.5
   CDP-1,2-dihexadecanoylglycerol + Glycerol 3-phosphate -> CMP + H+ + Phosphatidylglycerophosphate (dihexadecanoyl, n-C16:0)  (cytosol)
   Genes: WP_073587615.1 or WP_073587807.1

10. Phosphatidylserine syntase (n-C16:0), EC 2.7.8.8
   CDP-1,2-dihexadecanoylglycerol + L-Serine -> CMP + H+ + Phosphatidylserine (dihexadecanoyl, n-C16:0)  (cytosol)

11. Phosphatidylserine decarboxylase (n-C16:0), EC 4.1.1.65
   H+ + Phosphatidylserine (dihexadecanoyl, n-C16:0) -> CO2 + Phosphatidylethanolamine (dihexadecanoyl, n-C16:0)  (cytosol)

12. Lysophospholipase L2 (2-acylglycerophosphotidate, n-C12:0), EC 3.1.1.5
   2-dodecanoyl-sn-glycerol 3-phosphate + H2O -> Dodecanoate (n-C12:0) + Glycerol 3-phosphate + 2 H+  (cytosol)

13. 2-acyl-glycerophospho-ethanolamine acyltransferase (n-C12:0)
   2-Acyl-sn-glycero-3-phosphoethanolamine (n-C12:0) + ATP + Dodecanoate (n-C12:0) -> AMP + Phosphatidylethanolamine (didodecanoyl, n-C12:0) + Diphosphate  (cytosol)
   Genes: WP_073590802.1

14. 2-acyl-glycerophospho-glycerol acyltransferase (n-C12:0)
   2-Acyl-sn-glycero-3-phosphoglycerol (n-C12:0) + ATP + Dodecanoate (n-C12:0) -> AMP + Phosphatidylglycerol (didodecanoyl, n-C12:0) + Diphosphate  (cytosol)
   Genes: WP_073590802.1

15. Glycerol-3-phosphate acyltransferase (C12:0), EC 2.3.1.15
   Dodecanoyl-ACP (n-C12:0ACP) + Glycerol 3-phosphate -> 1-dodecanoyl-sn-glycerol 3-phosphate + Acyl carrier protein  (cytosol)
   Genes: WP_073587801.1

16. 1-tetradecanoyl-sn-glycerol 3-phosphate O-acyltransferase (n-C12:0), EC 2.3.1.51
   1-dodecanoyl-sn-glycerol 3-phosphate + Dodecanoyl-ACP (n-C12:0ACP) -> Acyl carrier protein + 1,2-didodecanoyl-sn-glycerol 3-phosphate  (cytosol)
   Genes: WP_073590521.1

17. CDP-diacylglycerol synthetase (n-C12:0), EC 2.7.7.41
   CTP + H+ + 1,2-didodecanoyl-sn-glycerol 3-phosphate -> CDP-1,2-didodecanoylglycerol + Diphosphate  (cytosol)
   Genes: WP_073589115.1 or WP_073589338.1

18. Phosphatidylglycerol synthase (n-C12:0), EC 2.7.8.5
   CDP-1,2-didodecanoylglycerol + Glycerol 3-phosphate -> CMP + H+ + Phosphatidylglycerophosphate (didodecanoyl, n-C12:0)  (cytosol)
   Genes: WP_073587615.1 or WP_073587807.1

19. Glycerol-3-phosphate acyltransferase (C14:0), EC 2.3.1.15
   Glycerol 3-phosphate + Myristoyl-ACP (n-C14:0ACP) -> 1-tetradecanoyl-sn-glycerol 3-phosphate + Acyl carrier protein  (cytosol)
   Genes: WP_073587801.1

20. 1-tetradecanoyl-sn-glycerol 3-phosphate O-acyltransferase (n-C14:0), EC 2.3.1.51
   1-tetradecanoyl-sn-glycerol 3-phosphate + Myristoyl-ACP (n-C14:0ACP) -> Acyl carrier protein + 1,2-ditetradecanoyl-sn-glycerol 3-phosphate  (cytosol)
   Genes: WP_073590521.1

21. CDP-diacylglycerol synthetase (n-C14:0), EC 2.7.7.41
   CTP + H+ + 1,2-ditetradecanoyl-sn-glycerol 3-phosphate -> CDP-1,2-ditetradecanoylglycerol + Diphosphate  (cytosol)
   Genes: WP_073589115.1 or WP_073589338.1

22. Phosphatidylglycerol synthase (n-C14:0)
   CDP-1,2-ditetradecanoylglycerol + Glycerol 3-phosphate -> CMP + H+ + Phosphatidylglycerophosphate (ditetradecanoyl, n-C14:0)  (cytosol)
   Genes: WP_073587807.1

23. Glycerol-3-phosphate acyltransferase (C16:0), EC 2.3.1.15
   Glycerol 3-phosphate + Palmitoyl-ACP (n-C16:0ACP) -> 1-hexadecanoyl-sn-glycerol 3-phosphate + Acyl carrier protein  (cytosol)
   Genes: WP_073587801.1

24. 1-hexadecanoyl-sn-glycerol 3-phosphate O-acyltransferase (n-C16:0), EC 2.3.1.51
   1-hexadecanoyl-sn-glycerol 3-phosphate + Palmitoyl-ACP (n-C16:0ACP) -> Acyl carrier protein + 1,2-dihexadecanoyl-sn-glycerol 3-phosphate  (cytosol)
   Genes: WP_073590521.1

25. Glycerol-3-phosphate acyltransferase (C16:1), EC 2.3.1.15
   Glycerol 3-phosphate + Cis-hexadec-9-enoyl-[acyl-carrier protein] (n-C16:1) -> 1-hexadec-9-enoyl-sn-glycerol 3-phosphate + Acyl carrier protein  (cytosol)
   Genes: WP_073587801.1

26. 1-hexadec-7-enoyl-sn-glycerol 3-phosphate O-acyltransferase (n-C16:1), EC 2.3.1.51
   1-hexadec-9-enoyl-sn-glycerol 3-phosphate + Cis-hexadec-9-enoyl-[acyl-carrier protein] (n-C16:1) -> Acyl carrier protein + 1,2-dihexadec-9-enoyl-sn-glycerol 3-phosphate  (cytosol)
   Genes: WP_073590521.1

27. CDP-diacylglycerol synthetase (n-C16:1), EC 2.7.7.41
   CTP + H+ + 1,2-dihexadec-9-enoyl-sn-glycerol 3-phosphate -> CDP-1,2-dihexadec-9-enoylglycerol + Diphosphate  (cytosol)
   Genes: WP_073589115.1 or WP_073589338.1

28. Phosphatidylglycerol synthase (n-C16:1), EC 2.7.8.5
   CDP-1,2-dihexadec-9-enoylglycerol + Glycerol 3-phosphate -> CMP + H+ + Phosphatidylglycerophosphate (dihexadec-9-enoyl, n-C16:1)  (cytosol)
   Genes: WP_073587615.1 or WP_073587807.1

29. Glycerol-3-phosphate acyltransferase (C18:0), EC 2.3.1.15
   Glycerol 3-phosphate + Octadecanoyl-ACP (n-C18:0ACP) -> 1-octadecanoyl-sn-glycerol 3-phosphate + Acyl carrier protein  (cytosol)
   Genes: WP_073587801.1

30. 1-octadecanoyl-sn-glycerol 3-phosphate O-acyltransferase (n-C18:0), EC 2.3.1.51
   1-octadecanoyl-sn-glycerol 3-phosphate + Octadecanoyl-ACP (n-C18:0ACP) -> Acyl carrier protein + 1,2-dioctadecanoyl-sn-glycerol 3-phosphate  (cytosol)
   Genes: WP_073590521.1

31. CDP-diacylglycerol synthetase (n-C18:0), EC 2.7.7.41
   CTP + H+ + 1,2-dioctadecanoyl-sn-glycerol 3-phosphate -> CDP-1,2-dioctadecanoylglycerol + Diphosphate  (cytosol)
   Genes: WP_073589115.1 or WP_073589338.1

32. Phosphatidylglycerol synthase (n-C18:0), EC 2.7.8.5
   CDP-1,2-dioctadecanoylglycerol + Glycerol 3-phosphate -> CMP + H+ + Phosphatidylglycerophosphate (dioctadecanoyl, n-C18:0)  (cytosol)
   Genes: WP_073587615.1 or WP_073587807.1

33. Phosphatidylserine syntase (n-C18:0), EC 2.7.8.8
   CDP-1,2-dioctadecanoylglycerol + L-Serine -> CMP + H+ + Phosphatidylserine (dioctadecanoyl, n-C18:0)  (cytosol)

34. Phosphatidylserine decarboxylase (n-C18:0), EC 4.1.1.65
   H+ + Phosphatidylserine (dioctadecanoyl, n-C18:0) -> CO2 + Phosphatidylethanolamine (dioctadecanoyl, n-C18:0)  (cytosol)

35. Glycerol-3-phosphate acyltransferase (C18:1), EC 2.3.1.15
   Glycerol 3-phosphate + Cis-octadec-11-enoyl-[acyl-carrier protein] (n-C18:1) -> 1-octadec-11-enoyl-sn-glycerol 3-phosphate + Acyl carrier protein  (cytosol)
   Genes: WP_073587801.1

36. 1-octadec-7-enoyl-sn-glycerol 3-phosphate O-acyltransferase (n-C18:1), EC 2.3.1.51
   1-octadec-11-enoyl-sn-glycerol 3-phosphate + Cis-octadec-11-enoyl-[acyl-carrier protein] (n-C18:1) -> Acyl carrier protein + 1,2-dioctadec-11-enoyl-sn-glycerol 3-phosphate  (cytosol)
   Genes: WP_073590521.1

37. CDP-diacylglycerol synthetase (n-C18:1), EC 2.7.7.41
   CTP + H+ + 1,2-dioctadec-11-enoyl-sn-glycerol 3-phosphate -> CDP-1,2-dioctadec-11-enoylglycerol + Diphosphate  (cytosol)
   Genes: WP_073589115.1 or WP_073589338.1

38. Phosphatidylglycerol synthase (n-C18:1), EC 2.7.8.5
   CDP-1,2-dioctadec-11-enoylglycerol + Glycerol 3-phosphate -> CMP + H+ + Phosphatidylglycerophosphate (dioctadec-11-enoyl, n-C18:1)  (cytosol)
   Genes: WP_073587615.1 or WP_073587807.1

39. Glycerol-3-phosphate dehydrogenase (NAD), EC 1.1.1.94
   Glycerol 3-phosphate + Nicotinamide adenine dinucleotide <-> Dihydroxyacetone phosphate + H+ + Nicotinamide adenine dinucleotide - reduced  (cytosol)
   Genes: WP_073587767.1

40. Lysophospholipase L2 (2-acylglycerophosphotidate, n-C14:0), EC 3.1.1.5
   2-tetradecanoyl-sn-glycerol 3-phosphate + H2O -> Glycerol 3-phosphate + 2 H+ + Tetradecanoate (n-C14:0)  (cytosol)

41. 2-acyl-glycerophospho-ethanolamine acyltransferase (n-C14:0)
   2-Acyl-sn-glycero-3-phosphoethanolamine (n-C14:0) + ATP + Tetradecanoate (n-C14:0) -> AMP + Phosphatidylethanolamine (ditetradecanoyl, n-C14:0) + Diphosphate  (cytosol)
   Genes: WP_073590802.1

42. 2-acyl-glycerophospho-glycerol acyltransferase (n-C14:0)
   2-Acyl-sn-glycero-3-phosphoglycerol (n-C14:0) + ATP + Tetradecanoate (n-C14:0) -> AMP + Phosphatidylglycerol (ditetradecanoyl, n-C14:0) + Diphosphate  (cytosol)
   Genes: WP_073590802.1

43. Lysophospholipase L2 (2-acylglycerophosphotidate, n-C16:1)
   2-hexadec-9-enoyl-sn-glycerol 3-phosphate + H2O -> Glycerol 3-phosphate + 2 H+ + Hexadecenoate (n-C16:1)  (cytosol)

44. 2-acyl-glycerophospho-ethanolamine acyltransferase (n-C16:1)
   2-Acyl-sn-glycero-3-phosphoethanolamine (n-C16:1) + ATP + Hexadecenoate (n-C16:1) -> AMP + Phosphatidylethanolamine (dihexadec-9enoyl, n-C16:1) + Diphosphate  (cytosol)
   Genes: WP_073590802.1

45. 2-acyl-glycerophospho-glycerol acyltransferase (n-C16:1)
   2-Acyl-sn-glycero-3-phosphoglycerol (n-C16:1) + ATP + Hexadecenoate (n-C16:1) -> AMP + Phosphatidylglycerol (dihexadec-9-enoyl, n-C16:1) + Diphosphate  (cytosol)
   Genes: WP_073590802.1

46. Lysophospholipase L2 (2-acylglycerophosphotidate, n-C18:1)
   2-octadec-11-enoyl-sn-glycerol 3-phosphate + H2O -> Glycerol 3-phosphate + 2 H+ + Octadecenoate (n-C18:1)  (cytosol)

47. 2-acyl-glycerophospho-ethanolamine acyltransferase (n-C18:1)
   2-Acyl-sn-glycero-3-phosphoethanolamine (n-C18:1) + ATP + Octadecenoate (n-C18:1) -> AMP + Phosphatidylethanolamine (dioctadec-11-enoyl, n-C18:1) + Diphosphate  (cytosol)
   Genes: WP_073590802.1

48. 2-acyl-glycerophospho-glycerol acyltransferase (n-C18:1)
   2-Acyl-sn-glycero-3-phosphoglycerol (n-C18:1) + ATP + Octadecenoate (n-C18:1) -> AMP + Phosphatidylglycerol (dioctadec-11-enoyl, n-C18:1) + Diphosphate  (cytosol)
   Genes: WP_073590802.1

49. Lysophospholipase L2 (2-acylglycerophosphoethanolamine, n-C16:0), EC 3.1.1.5
   2-Acyl-sn-glycero-3-phosphoethanolamine (n-C16:0) + H2O -> Sn-Glycero-3-phosphoethanolamine + H+ + Hexadecanoate (n-C16:0)  (cytosol)
   Genes: WP_073589647.1

50. Glycerophosphodiester phosphodiesterase (Glycerophosphoethanolamine), EC 3.1.4.46
   Sn-Glycero-3-phosphoethanolamine + H2O -> Ethanolamine + Glycerol 3-phosphate + H+  (cytosol)
   Genes: WP_073590512.1 or WP_073590630.1 or WP_084558585.1

51. 2-acyl-glycerophospho-ethanolamine acyltransferase (n-C16:0), EC 2.3.1.40
   2-Acyl-sn-glycero-3-phosphoethanolamine (n-C16:0) + ATP + Hexadecanoate (n-C16:0) -> AMP + Phosphatidylethanolamine (dihexadecanoyl, n-C16:0) + Diphosphate  (cytosol)
   Genes: WP_073590802.1

52. 2-acyl-glycerophospho-glycerol acyltransferase (n-C16:0)
   2-Acyl-sn-glycero-3-phosphoglycerol (n-C16:0) + ATP + Hexadecanoate (n-C16:0) -> AMP + Phosphatidylglycerol (dihexadecanoyl, n-C16:0) + Diphosphate  (cytosol)
   Genes: WP_073590802.1

53. Lysophospholipase L2 (2-acylglycerophosphoethanolamine, n-C18:0), EC 3.1.1.5
   2-Acyl-sn-glycero-3-phosphoethanolamine (n-C18:0) + H2O -> Sn-Glycero-3-phosphoethanolamine + H+ + Octadecanoate (n-C18:0)  (cytosol)
   Genes: WP_073589647.1

54. 2-acyl-glycerophospho-ethanolamine acyltransferase (n-C18:0), EC 2.3.1.40
   2-Acyl-sn-glycero-3-phosphoethanolamine (n-C18:0) + ATP + Octadecanoate (n-C18:0) -> AMP + Phosphatidylethanolamine (dioctadecanoyl, n-C18:0) + Diphosphate  (cytosol)
   Genes: WP_073590802.1

55. 2-acyl-glycerophospho-glycerol acyltransferase (n-C18:0)
   2-Acyl-sn-glycero-3-phosphoglycerol (n-C18:0) + ATP + Octadecanoate (n-C18:0) -> AMP + Phosphatidylglycerol (dioctadecanoyl, n-C18:0) + Diphosphate  (cytosol)
   Genes: WP_073590802.1

56. Lysophospholipase L2 (2-acylglycerophosphoglycerol, n-C12:0)
   2-Acyl-sn-glycero-3-phosphoglycerol (n-C12:0) + H2O -> Dodecanoate (n-C12:0) + Glycerophosphoglycerol + H+  (cytosol)

57. Glycerophosphodiester phosphodiesterase (Glycerophosphoglycerol), EC 3.1.4.46
   Glycerophosphoglycerol + H2O -> Glycerol + Glycerol 3-phosphate + H+  (cytosol)
   Genes: WP_073590512.1 or WP_084558585.1

58. Lysophospholipase L2 (2-acylglycerophosphoglycerol, n-C14:0)
   2-Acyl-sn-glycero-3-phosphoglycerol (n-C14:0) + H2O -> Glycerophosphoglycerol + H+ + Tetradecanoate (n-C14:0)  (cytosol)

59. Lysophospholipase L2 (2-acylglycerophosphoglycerol, n-C16:0)
   2-Acyl-sn-glycero-3-phosphoglycerol (n-C16:0) + H2O -> Glycerophosphoglycerol + H+ + Hexadecanoate (n-C16:0)  (cytosol)

60. Lysophospholipase L2 (2-acylglycerophosphoglycerol, n-C16:1)
   2-Acyl-sn-glycero-3-phosphoglycerol (n-C16:1) + H2O -> Glycerophosphoglycerol + H+ + Hexadecenoate (n-C16:1)  (cytosol)

61. Lysophospholipase L2 (2-acylglycerophosphoglycerol, n-C18:0)
   2-Acyl-sn-glycero-3-phosphoglycerol (n-C18:0) + H2O -> Glycerophosphoglycerol + H+ + Octadecanoate (n-C18:0)  (cytosol)

62. Lysophospholipase L2 (2-acylglycerophosphoglycerol, n-C18:1)
   2-Acyl-sn-glycero-3-phosphoglycerol (n-C18:1) + H2O -> Glycerophosphoglycerol + H+ + Octadecenoate (n-C18:1)  (cytosol)

63. Phosphatidate phosphatase (periplasmic, n-C14:1)
   H2O + 1,2-ditetradec-7-enoyl-sn-glycerol 3-phosphate -> 1,2-Diacyl-sn-glycerol (ditetradec-7-enoyl, n-C14:1) + Phosphate  (periplasm)

64. Phosphatidate phosphatase (periplasmic, n-C16:0), EC 3.1.3.4
   H2O + 1,2-dihexadecanoyl-sn-glycerol 3-phosphate -> 1,2-Diacyl-sn-glycerol (dihexadecanoyl, n-C16:0) + Phosphate  (periplasm)

65. Phosphatidylglycerol phosphate phosphatase (periplasm, n-C14:0), EC 3.1.3.27
   H2O + Phosphatidylglycerophosphate (didodecanoyl, n-C12:0) -> Phosphatidylglycerol (didodecanoyl, n-C12:0) + Phosphate  (periplasm)

66. Phospholipase A1 (phosphatidylglycerol, n-C12:0) (periplasm)
   H2O + Phosphatidylglycerol (didodecanoyl, n-C12:0) -> 2-Acyl-sn-glycero-3-phosphoglycerol (n-C12:0) + Dodecanoate (n-C12:0) + H+  (periplasm)

67. Phosphatidylglycerol phosphate phosphatase (periplasm, n-C14:0)
   H2O + Phosphatidylglycerophosphate (ditetradecanoyl, n-C14:0) -> Phosphatidylglycerol (ditetradecanoyl, n-C14:0) + Phosphate  (periplasm)

68. Phospholipase A1 (phosphatidylglycerol, n-C14:0) (periplasm)
   H2O + Phosphatidylglycerol (ditetradecanoyl, n-C14:0) -> 2-Acyl-sn-glycero-3-phosphoglycerol (n-C14:0) + H+ + Tetradecanoate (n-C14:0)  (periplasm)

69. Phosphatidylglycerol phosphate phosphatase (periplasm, n-C16:0), EC 3.1.3.27
   H2O + Phosphatidylglycerophosphate (dihexadecanoyl, n-C16:0) -> Phosphatidylglycerol (dihexadecanoyl, n-C16:0) + Phosphate  (periplasm)

70. Phospholipase A1 (phosphatidylglycerol, n-C16:0) (periplasm)
   H2O + Phosphatidylglycerol (dihexadecanoyl, n-C16:0) -> 2-Acyl-sn-glycero-3-phosphoglycerol (n-C16:0) + H+ + Hexadecanoate (n-C16:0)  (periplasm)

71. Phosphatidylglycerol phosphate phosphatase (periplasm, n-C16:1), EC 3.1.3.27
   H2O + Phosphatidylglycerophosphate (dihexadec-9-enoyl, n-C16:1) -> Phosphatidylglycerol (dihexadec-9-enoyl, n-C16:1) + Phosphate  (periplasm)

72. Phospholipase A1 (phosphatidylglycerol, n-C16:1) (periplasm)
   H2O + Phosphatidylglycerol (dihexadec-9-enoyl, n-C16:1) -> 2-Acyl-sn-glycero-3-phosphoglycerol (n-C16:1) + H+ + Hexadecenoate (n-C16:1)  (periplasm)

73. Phosphatidylglycerol phosphate phosphatase (periplasm, n-C18:0), EC 3.1.3.27
   H2O + Phosphatidylglycerophosphate (dioctadecanoyl, n-C18:0) -> Phosphatidylglycerol (dioctadecanoyl, n-C18:0) + Phosphate  (periplasm)

74. Phospholipase A1 (phosphatidylglycerol, n-C18:0) (periplasm)
   H2O + Phosphatidylglycerol (dioctadecanoyl, n-C18:0) -> 2-Acyl-sn-glycero-3-phosphoglycerol (n-C18:0) + H+ + Octadecanoate (n-C18:0)  (periplasm)

75. Phosphatidylglycerol phosphate phosphatase (periplasm, n-C18:1), EC 3.1.3.27
   H2O + Phosphatidylglycerophosphate (dioctadec-11-enoyl, n-C18:1) -> Phosphatidylglycerol (dioctadec-11-enoyl, n-C18:1) + Phosphate  (periplasm)

76. Phospholipase A1 (phosphatidylglycerol, n-C18:1) (periplasm)
   H2O + Phosphatidylglycerol (dioctadec-11-enoyl, n-C18:1) -> 2-Acyl-sn-glycero-3-phosphoglycerol (n-C18:1) + H+ + Octadecenoate (n-C18:1)  (periplasm)

77. Phospholipase A1 (phosphatidate, n-C12:0) (periplasm), EC 3.1.1.32
   H2O + 1,2-didodecanoyl-sn-glycerol 3-phosphate -> 2-dodecanoyl-sn-glycerol 3-phosphate + Dodecanoate (n-C12:0)  (periplasm)

78. Phospholipase A1 (phosphatidate, n-C14:0) (periplasm), EC 3.1.1.32
   H2O + 1,2-ditetradecanoyl-sn-glycerol 3-phosphate -> 2-tetradecanoyl-sn-glycerol 3-phosphate + Tetradecanoate (n-C14:0)  (periplasm)

79. Phospholipase A1 (phosphatidate, n-C16:1) (periplasm)
   H2O + 1,2-dihexadec-9-enoyl-sn-glycerol 3-phosphate -> 2-hexadec-9-enoyl-sn-glycerol 3-phosphate + Hexadecenoate (n-C16:1)  (periplasm)

80. Phospholipase A1 (phosphatidate, n-C18:1) (periplasm)
   H2O + 1,2-dioctadec-11-enoyl-sn-glycerol 3-phosphate -> 2-octadec-11-enoyl-sn-glycerol 3-phosphate + Octadecenoate (n-C18:1)  (periplasm)

81. Phospholipase A1 (phosphatidylethanolamine, n-C12:0) (periplasm)
   H2O + Phosphatidylethanolamine (didodecanoyl, n-C12:0) -> 2-Acyl-sn-glycero-3-phosphoethanolamine (n-C12:0) + Dodecanoate (n-C12:0) + H+  (periplasm)

82. Phospholipase A1 (phosphatidylethanolamine, n-C14:0) (periplasm)
   H2O + Phosphatidylethanolamine (ditetradecanoyl, n-C14:0) -> 2-Acyl-sn-glycero-3-phosphoethanolamine (n-C14:0) + H+ + Tetradecanoate (n-C14:0)  (periplasm)

83. Phospholipase A1 (phosphatidylethanolamine, n-C14:1) (periplasm)
   H2O + Phosphatidylethanolamine (ditetradec-7-enoyl, n-C14:1) -> 2-Acyl-sn-glycero-3-phosphoethanolamine (n-C14:1) + H+ + Tetradecenoate (n-C14:1)  (periplasm)

84. Phospholipase A1 (phosphatidylethanolamine, n-C16:0) (periplasm), EC 3.1.1.32
   H2O + Phosphatidylethanolamine (dihexadecanoyl, n-C16:0) -> 2-Acyl-sn-glycero-3-phosphoethanolamine (n-C16:0) + H+ + Hexadecanoate (n-C16:0)  (periplasm)

85. Phospholipase A1 (phosphatidylethanolamine, n-C16:1) (periplasm)
   H2O + Phosphatidylethanolamine (dihexadec-9enoyl, n-C16:1) -> 2-Acyl-sn-glycero-3-phosphoethanolamine (n-C16:1) + H+ + Hexadecenoate (n-C16:1)  (periplasm)

86. Phospholipase A1 (phosphatidylethanolamine, n-C18:0) (periplasm), EC 3.1.1.32
   H2O + Phosphatidylethanolamine (dioctadecanoyl, n-C18:0) -> 2-Acyl-sn-glycero-3-phosphoethanolamine (n-C18:0) + H+ + Octadecanoate (n-C18:0)  (periplasm)

87. Phospholipase A1 (phosphatidylethanolamine, n-C18:1) (periplasm)
   H2O + Phosphatidylethanolamine (dioctadec-11-enoyl, n-C18:1) -> 2-Acyl-sn-glycero-3-phosphoethanolamine (n-C18:1) + H+ + Octadecenoate (n-C18:1)  (periplasm)

88. Phospholipase A1 (phosphatidylglycerol, n-C14:1) (periplasm)
   H2O + Phosphatidylglycerol (ditetradec-7-enoyl, n-C14:1) -> 2-Acyl-sn-glycero-3-phosphoglycerol (n-C14:1) + H+ + Tetradecenoate (n-C14:1)  (periplasm)

89. Sulfite reductase
   5 H+ + 3 Nicotinamide adenine dinucleotide - reduced + Sulfite -> 3 H2O + Hydrogen sulfide + 3 Nicotinamide adenine dinucleotide  (cytosol)